Organism: Marchantia polymorpha
Source: MapMan bin assignment (MapMan store resource 538)

IMP/GMP-specific phosphohydrolase (1):
mapoly0091s0018

Ureidoglycolate amidohydrolase (1):
mapoly0068s0045

Guanosine deaminase (1):
mapoly0083s0045

NSH1-NSH2 nucleoside hydrolase heterodimer (2):
mapoly0063s0082, mapoly0013s0094

Xanthine dehydrogenase (1):
mapoly0014s0136

Urate oxidase (1):
mapoly0079s0008

S-allantoin synthase (1):
mapoly0090s0043

Allantoinase (2):
mapoly0068s0105, mapoly0156s0028

Allantoate amidohydrolase (1):
mapoly0026s0071

Ureidoglycine aminohydrolase (1):
mapoly0072s0097

MapMan bin: Nucleotide metabolism > purines > catabolism
Identifier: 6.1.5
Parent bin: Nucleotide metabolism > purines
Child terms with annotated genes: Nucleotide metabolism > purines > catabolism > IMP/GMP-specific phosphohydrolase (1); Nucleotide metabolism > purines > catabolism > ureidoglycolate amidohydrolase (1); Nucleotide metabolism > purines > catabolism > guanosine deaminase (GSDA) (1); Nucleotide metabolism > purines > catabolism > NSH1-NSH2 nucleoside hydrolase heterodimer (2); Nucleotide metabolism > purines > catabolism > xanthine dehydrogenase (XDH) (1); Nucleotide metabolism > purines > catabolism > urate oxidase (UOX) (1); Nucleotide metabolism > purines > catabolism > S-allantoin synthase (TTL) (1); Nucleotide metabolism > purines > catabolism > allantoinase (ALN) (2); Nucleotide metabolism > purines > catabolism > allantoate amidohydrolase (AAH) (1); Nucleotide metabolism > purines > catabolism > ureidoglycine aminohydrolase (1)
